Organism: Halobacillus litoralis. Proteins placed by automatic annotation (unreviewed entries).

Sub-pathway: menaquinol from 1,4-dihydroxy-2-naphthoate
Step 1 of 2: 1,4-dihydroxy-2-naphthoate polyprenyltransferase (EC 2.5.1.74). Genes: menA (HLI_17470, A0A410MGR0), menA (GLV98_05765, A0A845E155)
  an all-trans-polyprenyl diphosphate + 1,4-dihydroxy-2-naphthoate + H(+) = a 2-demethylmenaquinol + CO2 + diphosphate [RHEA:26478]
Step 2 of 2: demethylmenaquinone methyltransferase (EC 2.1.1.163). Genes: menG (HLI_00465, A0A410M741), menG (GLV98_03170, A0A845DYU2)
  a 2-demethylmenaquinol + S-adenosyl-L-methionine = a menaquinol + S-adenosyl-L-homocysteine + H(+) [RHEA:42640]

Not placed at a step:
Member: o-succinylbenzoate--CoA ligase (EC 6.2.1.26). Genes: menE (HLI_17495, A0A410MGR4), menE (GLV98_05740, A0A845E042)
  2-succinylbenzoate + ATP + CoA = 2-succinylbenzoyl-CoA + AMP + diphosphate [RHEA:17009]
Member: isochorismate synthase (EC 5.4.4.2). Genes: menF (HLI_17475, A0A410MGL8), menF (GLV98_05760, A0A845E416)
  chorismate = isochorismate [RHEA:18985]
Member: 2-succinyl-5-enolpyruvyl-6-hydroxy-3-cyclohexene-1-carboxylic-acid synthase (EC 2.2.1.9). Genes: menD (HLI_17480, A0A410MGT2), menD (GLV98_05755, A0A845ECJ8)
  isochorismate + 2-oxoglutarate + H(+) = 5-enolpyruvoyl-6-hydroxy-2-succinyl-cyclohex-3-ene-1-carboxylate + CO2 [RHEA:25593]
Member: 2-succinyl-6-hydroxy-2,4-cyclohexadiene-1-carboxylate synthase (EC 4.2.99.20). Genes: menH (HLI_17485, A0A410MGU6), menH (GLV98_05750, A0A845DZU8)
  5-enolpyruvoyl-6-hydroxy-2-succinyl-cyclohex-3-ene-1-carboxylate = (1R,6R)-6-hydroxy-2-succinyl-cyclohexa-2,4-diene-1-carboxylate + pyruvate [RHEA:25597]
Member: 1,4-dihydroxy-2-naphthoyl-CoA synthase (EC 4.1.3.36). Genes: menB (HLI_17490, A0A410MGL7), menB (GLV98_05745, A0A845E451)
  2-succinylbenzoyl-CoA + H(+) = 1,4-dihydroxy-2-naphthoyl-CoA + H2O [RHEA:26562]
Other members. Genes: menC (HLI_17500, A0A410MGK8), menC (GLV98_05735, A0A845E047)

Pathway: menaquinone biosynthesis (quinol/quinone metabolism) in Halobacillus litoralis.
